Starch and sucrose metabolism - Mycobacterium saskatchewanense
KEGG pathway msak00500
Organism: Mycobacterium saskatchewanense (Prokaryotes > Bacteria > Actinomycetota > Mycobacterium)
Genes are placed on KEGG's reference pathway by orthology. The organism may not use every step.
Class: Metabolism > Carbohydrate metabolism

[Glycogen biosynthesis, glucose-1P => glycogen/starch (module M00854, complete in this genome)]
Step 1: D-Glucose 1-phosphate => UDP-glucose. UTP + D-Glucose 1-phosphate <=> Diphosphate + UDP-glucose (R00289, EC 2.7.7.9). Catalysed by UTP--glucose-1-phosphate uridylyltransferase: galU (MSAS_24120).
Step 2: UDP-glucose => Amylose. UDP-glucose + Amylose <=> UDP + Amylose (R00292, EC 2.4.1.11). Catalysed by glycogen synthase: MSAS_52990.
Step 3: From the substrate of step 1: D-Glucose 1-phosphate => ADP-glucose. ATP + D-Glucose 1-phosphate <=> Diphosphate + ADP-glucose (R00948, EC 2.7.7.27). Catalysed by glucose-1-phosphate adenylyltransferase: glgC (MSAS_20720).
Step 4: ADP-glucose => Amylose. Reaction R02421. No gene is listed for this step.
Step 5: Amylose <=> Starch (R02110, EC 2.4.1.18). Catalysed by 1,4-alpha-glucan branching enzyme: glgB (MSAS_19320); 1,4-alpha-glucan branching enzyme: MSAS_53000.

[Trehalose biosynthesis, D-glucose-1P => trehalose (module M00565, partly present)]
Step 1: D-Glucose 1-phosphate => ADP-glucose. Reaction R00948 (glgC), as in step 3 of module M00854.
Step 2: ADP-glucose => Amylose. Reaction R02421. No gene is listed for this step.
Step 3: Amylose => Starch. Reaction R02110 (glgB, MSAS_53000), as in step 5 of module M00854.
Step 4: Starch => Maltodextrin. Starch + n H2O <=> (n+1) Maltodextrin (R11261, EC 3.2.1.68). Catalysed by isoamylase: glgX_2 (MSAS_50070), glgX_1 (MSAS_03550).
Step 5: Maltodextrin <=> 1-alpha-D-[(1->4)-alpha-D-Glucosyl](n-1)-alpha-D-glucopyranoside (R01824, EC 5.4.99.15). Catalysed by (1->4)-alpha-D-glucan 1-alpha-D-glucosylmutase: treY (MSAS_03540).
Step 6: 1-alpha-D-[(1->4)-alpha-D-Glucosyl](n-1)-alpha-D-glucopyranoside => alpha,alpha-Trehalose. 1-alpha-D-[(1->4)-alpha-D-Glucosyl](n-1)-alpha-D-glucopyranoside + H2O <=> alpha,alpha-Trehalose + Maltodextrin (R11256, EC 3.2.1.141). Catalysed by maltooligosyltrehalose trehalohydrolase: treZ (MSAS_03530).

[Glycogen degradation, glycogen => glucose-6P (module M00855, partly present)]
Step 1: Starch => D-Glucose 1-phosphate. Starch + Orthophosphate <=> Amylose + D-Glucose 1-phosphate (R02111, EC 2.4.1.1). Catalysed by glycogen phosphorylase: MSAS_51940, glgP (MSAS_19290); 4-alpha-glucanotransferase: malQ_1 (MSAS_06540), malQ_2 (MSAS_34940).
Step 2: D-Glucose 1-phosphate <=> D-Glucose 6-phosphate (R08639, EC 5.4.2.2). Catalysed by phosphoglucomutase: pgmA (MSAS_51340).

[Further reactions]
- D-Glucose => D-Glucose 6-phosphate. ATP + D-Glucose <=> ADP + D-Glucose 6-phosphate (R00299, EC 2.7.1.2). Catalysed by glucokinase: MSAS_44250.
- alpha,alpha-Trehalose => D-Glucose. alpha,alpha-Trehalose + H2O <=> 2 D-Glucose (R00010, EC 3.2.1.28). Catalysed by alpha,alpha-trehalase: MSAS_49920; alpha,alpha-trehalase: MSAS_16020.
- D-Glucose 6-phosphate <=> D-Fructose 6-phosphate (R00771, EC 5.3.1.9). Catalysed by glucose-6-phosphate isomerase: pgi (MSAS_24450).
- UDP-glucose + D-Glucose 6-phosphate => alpha,alpha'-Trehalose 6-phosphate. UDP-glucose + alpha-D-Glucose 6-phosphate <=> UDP + alpha,alpha'-Trehalose 6-phosphate (R02737, EC 2.4.1.15). Catalysed by trehalose 6-phosphate synthase: otsA (MSAS_28320).
- alpha,alpha'-Trehalose 6-phosphate => alpha,alpha-Trehalose. alpha,alpha'-Trehalose 6-phosphate + H2O <=> alpha,alpha-Trehalose + Orthophosphate (R02778, EC 3.1.3.12). Catalysed by trehalose 6-phosphate phosphatase: otsB (MSAS_46700).
- D-Glucose 1-phosphate + ADP-glucose => alpha-Maltose 1-phosphate. ADP-glucose + D-Glucose 1-phosphate <=> ADP + alpha-Maltose 1-phosphate (R11530, EC 2.4.1.342). Catalysed by alpha-maltose-1-phosphate synthase: glgA (MSAS_20730).
- alpha-Maltose 1-phosphate => Amylose. alpha-Maltose 1-phosphate + Amylose(n) <=> Orthophosphate + Amylose(n+2) (R09994, EC 2.4.99.16). Catalysed by starch synthase (maltosyl-transferring): glgE (MSAS_19310).
- Cellulose => Cellodextrin. Cellulose + H2O <=> Cellulose + Cellodextrin (R11307, EC 3.2.1.4). Catalysed by endoglucanase: celA1 (MSAS_14300).
- Cellodextrin <=> Cellobiose (R11308, EC 3.2.1.4). Catalysed by endoglucanase: celA1.
- Starch <=> Dextrin + Maltose (R02112, EC 3.2.1.1, 3.2.1.133). Catalysed by cyclomaltodextrinase / maltogenic alpha-amylase / neopullulanase: MSAS_07480; maltose alpha-D-glucosyltransferase / alpha-amylase: treS (MSAS_36360).
- Maltose => D-Glucose. Maltose + H2O <=> 2 D-Glucose (R00028, EC 3.2.1.20). Catalysed by alpha-glucosidase: aglA (MSAS_16840).
- Maltose <=> alpha,alpha-Trehalose (R01557, EC 5.4.99.16). Catalysed by maltose alpha-D-glucosyltransferase / alpha-amylase: treS.
- Maltose => D-Glucose + Amylose. Amylose + n D-Glucose <=> n Maltose (R05196, EC 2.4.1.25). Catalysed by 4-alpha-glucanotransferase: malQ_1, malQ_2.
- Maltose => alpha-Maltose 1-phosphate. ATP + Maltose <=> ADP + alpha-Maltose 1-phosphate (R09945, EC 2.7.1.175). Catalysed by maltokinase: mak (MSAS_36370).
- Cyclomaltodextrin => Maltodextrin. Cyclomaltodextrin + H2O <=> Maltodextrin (R03122, EC 3.2.1.54). Catalysed by cyclomaltodextrinase / maltogenic alpha-amylase / neopullulanase: MSAS_07480.
- Maltodextrin => Maltose. Maltodextrin + H2O <=> Maltose (R11262, EC 3.2.1.1, 3.2.1.133). Catalysed by cyclomaltodextrinase / maltogenic alpha-amylase / neopullulanase: MSAS_07480; maltose alpha-D-glucosyltransferase / alpha-amylase: treS.
- Sucrose => D-Glucose + D-Fructose. Sucrose + H2O <=> D-Fructose + D-Glucose (R00801, EC 3.2.1.20). Catalysed by alpha-glucosidase: aglA.
- D-Fructose => D-Fructose 6-phosphate. ATP + D-Fructose <=> ADP + D-Fructose 6-phosphate (R00760, EC 2.7.1.4). Catalysed by fructokinase: MSAS_24640.

[Compounds on the reference map, across all species]
UDP-glucose; D-Glucose; D-Fructose 6-phosphate; Sucrose; D-Glucose 6-phosphate; D-Fructose; D-Glucose 1-phosphate; Cellobiose; Maltose; Isomaltose; Starch; Dextran; GDP-glucose; ADP-glucose; CDP-glucose; beta-D-Glucose 1-phosphate; alpha,alpha'-Trehalose 6-phosphate; Amylose; Dextrin; Cellulose; beta-D-Glucoside; 1,3-beta-D-Glucan; Cyclomaltodextrin; alpha,alpha-Trehalose; alpha-D-Glucose 1,6-bisphosphate; Levanbiose; Cellodextrin; Maltodextrin; Sucrose 6'-phosphate; Maltose 6'-phosphate; (2,1-beta-D-Fructosyl)n; 6-Phospho-beta-D-glucosyl-(1,4)-D-glucose; 3-Ketosucrose; Levan; 1-alpha-D-[(1->4)-alpha-D-Glucosyl](n-1)-alpha-D-glucopyranoside; Sucrose 6-phosphate; alpha-Maltose 1-phosphate

[Modules complete in this genome]
- Glycogen biosynthesis, glucose-1P => glycogen/starch (M00854)

[Related pathways]
- Glycolysis / Gluconeogenesis; Amino sugar and nucleotide sugar metabolism
